Cytoskeleton in muscle cells - Brachypodium distachyon (stiff brome)
KEGG pathway bdi04820
Organism: Brachypodium distachyon (stiff brome) (Eukaryotes > Plants > Monocots > Grass family)
Genes are placed on KEGG's reference pathway by orthology. The organism may not use every step.
Class: Cellular Processes > Cell motility

[Genes]
* 100836528: LOW QUALITY PROTEIN: uncharacterized protein LOC100836528 [K10364]
* 100831673: probable F-actin-capping protein subunit beta [K10365]
* 100834645: enolase 1 [K01689; EC 4.2.1.11]
* 100837902: enolase [K01689; EC 4.2.1.11]
* 100840157: enolase 2 [K01689; EC 4.2.1.11]
* 100844007: cytosolic enolase 3 isoform X1 [K01689; EC 4.2.1.11]
* 100844118: enolase 1, chloroplastic [K01689; EC 4.2.1.11]
* 100840524: probable AMP deaminase isoform X1 [K01490; EC 3.5.4.6]
* 100840891: probable AMP deaminase [K01490; EC 3.5.4.6]
* 100831344: SUN domain-containing protein 2 [K19347]
* 100843043: SUN domain-containing protein 1 [K19347]
